Organism: Dianthus caryophyllus
Source: PlantRegMap (part 1 of 2)
Method: promoter scan with the factor's binding motif, no further support

Genes with the motif in their promoter (4306):
Dca10020, Dca10035, Dca1004, Dca10064, Dca10067, Dca10077, Dca10085, Dca10087, Dca10103, Dca10119, Dca10133, Dca10136, Dca10184, Dca10195, Dca10211, Dca10228, Dca10246, Dca10310, Dca10336, Dca10347, Dca10353, Dca10360, Dca10370, Dca10373, Dca10387,
Dca10388, Dca10405, Dca10429, Dca10465, Dca1047, Dca10483, Dca105, Dca10503, Dca10520, Dca10521, Dca10535, Dca10543, Dca10554, Dca1057, Dca1058, Dca10590, Dca10592, Dca10594, Dca10621, Dca10629, Dca10662, Dca1069, Dca10693, Dca1072, Dca10724,
Dca10729, Dca1073, Dca1074, Dca10743, Dca10751, Dca10755, Dca10783, Dca10788, Dca10789, Dca10790, Dca10796, Dca10807, Dca1082, Dca10825, Dca10830, Dca10838, Dca10843, Dca10866, Dca1091, Dca1095, Dca10951, Dca10957, Dca10983, Dca10997, Dca11024,
Dca11038, Dca11039, Dca11040, Dca11049, Dca11073, Dca11085, Dca11113, Dca11115, Dca11126, Dca1113, Dca11141, Dca11144, Dca11147, Dca11148, Dca1117, Dca11185, Dca11186, Dca11188, Dca11193, Dca11195, Dca11209, Dca11214, Dca11220, Dca11262, Dca11264,
Dca11265, Dca11279, Dca11284, Dca11296, Dca113, Dca11312, Dca11331, Dca11356, Dca11378, Dca11391, Dca11394, Dca1140, Dca11400, Dca11439, Dca11442, Dca11448, Dca11456, Dca11460, Dca11467, Dca11517, Dca11526, Dca11532, Dca11545, Dca11556, Dca1159,
Dca11596, Dca11618, Dca11619, Dca11633, Dca11643, Dca11651, Dca11654, Dca11685, Dca11702, Dca11743, Dca11764, Dca11781, Dca11783, Dca11787, Dca1179, Dca11799, Dca11842, Dca11883, Dca11888, Dca11893, Dca11912, Dca11918, Dca11951, Dca11962, Dca11991,
Dca12004, Dca12046, Dca12071, Dca12101, Dca12108, Dca12118, Dca12122, Dca12126, Dca12131, Dca12137, Dca12139, Dca12151, Dca12167, Dca12168, Dca12189, Dca12193, Dca12212, Dca12217, Dca12234, Dca12241, Dca12242, Dca1225, Dca12251, Dca12264, Dca12273,
Dca12275, Dca12276, Dca12281, Dca12282, Dca12284, Dca12303, Dca12305, Dca12308, Dca12316, Dca12323, Dca1233, Dca12332, Dca1234, Dca12350, Dca12357, Dca12360, Dca12378, Dca12418, Dca12451, Dca12464, Dca12476, Dca12492, Dca12497, Dca12499, Dca12506,
Dca12519, Dca12565, Dca1262, Dca12625, Dca12642, Dca12662, Dca12674, Dca12675, Dca12705, Dca12767, Dca12776, Dca12788, Dca1279, Dca12795, Dca12802, Dca12806, Dca1281, Dca12824, Dca12849, Dca12892, Dca12894, Dca12921, Dca12939, Dca1294, Dca12943,
Dca12949, Dca12952, Dca12953, Dca12960, Dca12971, Dca13011, Dca13026, Dca13046, Dca13054, Dca13077, Dca13089, Dca13094, Dca13102, Dca13107, Dca13135, Dca13140, Dca13144, Dca13157, Dca13170, Dca13193, Dca13195, Dca13219, Dca13226, Dca13241, Dca13246,
Dca13270, Dca13272, Dca13315, Dca1332, Dca13323, Dca13326, Dca13331, Dca13339, Dca13347, Dca13366, Dca13384, Dca13387, Dca13417, Dca13430, Dca13443, Dca13448, Dca13462, Dca13514, Dca13515, Dca13523, Dca13539, Dca13546, Dca13551, Dca13554, Dca13586,
Dca13616, Dca1362, Dca13634, Dca1364, Dca13647, Dca13654, Dca13655, Dca13657, Dca13675, Dca13683, Dca13699, Dca13737, Dca1375, Dca13757, Dca13772, Dca13785, Dca1380, Dca13833, Dca13849, Dca1385, Dca13858, Dca13859, Dca13893, Dca139, Dca13912,
Dca1392, Dca13924, Dca13992, Dca14018, Dca14031, Dca1407, Dca14076, Dca14109, Dca1413, Dca14135, Dca14137, Dca14161, Dca14163, Dca14169, Dca14173, Dca14185, Dca1420, Dca14204, Dca1421, Dca14211, Dca14231, Dca14240, Dca14257, Dca14260, Dca14271,
Dca14274, Dca14296, Dca14302, Dca14354, Dca14360, Dca14400, Dca14402, Dca14403, Dca14449, Dca14463, Dca14479, Dca145, Dca14510, Dca14513, Dca14533, Dca14537, Dca14540, Dca14548, Dca14573, Dca14582, Dca14593, Dca14598, Dca14607, Dca14608, Dca14618,
Dca14631, Dca14676, Dca14749, Dca14780, Dca14782, Dca14783, Dca14784, Dca1479, Dca14801, Dca14807, Dca14820, Dca14823, Dca14826, Dca14834, Dca14835, Dca14843, Dca14845, Dca14854, Dca14887, Dca1489, Dca14895, Dca1491, Dca14931, Dca14935, Dca14941,
Dca14949, Dca14967, Dca14975, Dca1499, Dca1500, Dca15006, Dca15027, Dca15042, Dca15049, Dca15051, Dca15079, Dca15102, Dca15114, Dca15130, Dca15183, Dca15185, Dca15186, Dca15201, Dca15206, Dca15218, Dca15233, Dca15236, Dca15241, Dca15247, Dca15250,
Dca15262, Dca1528, Dca15290, Dca153, Dca15302, Dca15309, Dca15313, Dca15321, Dca15337, Dca15340, Dca15341, Dca15376, Dca154, Dca15426, Dca15441, Dca15463, Dca15471, Dca15475, Dca15481, Dca15487, Dca1549, Dca15490, Dca15504, Dca15513, Dca15517,
Dca15532, Dca15549, Dca15558, Dca15626, Dca15659, Dca15662, Dca15680, Dca15720, Dca15729, Dca15762, Dca15771, Dca15776, Dca15781, Dca15790, Dca15831, Dca15839, Dca15855, Dca1586, Dca15862, Dca15883, Dca15902, Dca15904, Dca15940, Dca15944, Dca15992,
Dca16002, Dca16006, Dca16008, Dca1603, Dca16038, Dca16039, Dca1604, Dca1606, Dca16086, Dca16088, Dca1610, Dca16121, Dca16132, Dca16138, Dca16142, Dca16169, Dca16189, Dca16193, Dca1620, Dca1621, Dca16213, Dca16214, Dca16217, Dca1622, Dca16239,
Dca16242, Dca16252, Dca16263, Dca16267, Dca16274, Dca16278, Dca16300, Dca16302, Dca16306, Dca16320, Dca1634, Dca16342, Dca16373, Dca16380, Dca16387, Dca164, Dca16417, Dca16418, Dca16461, Dca16492, Dca16499, Dca16521, Dca16525, Dca16538, Dca16540,
Dca16541, Dca16548, Dca16578, Dca1659, Dca16591, Dca16602, Dca16617, Dca16618, Dca1662, Dca16623, Dca16653, Dca16657, Dca16671, Dca16675, Dca16700, Dca16746, Dca16757, Dca16781, Dca16783, Dca1679, Dca16794, Dca16802, Dca16807, Dca16809, Dca16835,
Dca16842, Dca16843, Dca1686, Dca16860, Dca16863, Dca16908, Dca16913, Dca16919, Dca16922, Dca16925, Dca16928, Dca16992, Dca1702, Dca17032, Dca17052, Dca17068, Dca17089, Dca1710, Dca17106, Dca17115, Dca17135, Dca17149, Dca17152, Dca17186, Dca17192,
Dca17195, Dca17210, Dca17217, Dca17237, Dca17253, Dca17298, Dca1730, Dca1731, Dca17327, Dca17334, Dca17337, Dca17341, Dca17345, Dca1736, Dca17366, Dca17376, Dca17380, Dca17441, Dca17456, Dca17475, Dca1748, Dca17496, Dca1750, Dca17515, Dca1752,
Dca17520, Dca17531, Dca17539, Dca17575, Dca17576, Dca17580, Dca17609, Dca17612, Dca17617, Dca17657, Dca17662, Dca17663, Dca17668, Dca17670, Dca17671, Dca17683, Dca17689, Dca177, Dca17712, Dca17751, Dca17808, Dca17827, Dca17831, Dca17834, Dca17856,
Dca17884, Dca17910, Dca17914, Dca17931, Dca17964, Dca18038, Dca18043, Dca18044, Dca18051, Dca18081, Dca18086, Dca18099, Dca18108, Dca18129, Dca1818, Dca18188, Dca1819, Dca18208, Dca18228, Dca18233, Dca18237, Dca18249, Dca18253, Dca18265, Dca18272,
Dca18278, Dca18302, Dca1831, Dca18326, Dca18357, Dca18360, Dca18378, Dca18389, Dca18399, Dca18417, Dca18419, Dca18439, Dca18485, Dca18495, Dca1851, Dca18525, Dca18528, Dca18530, Dca1856, Dca1857, Dca18571, Dca18590, Dca18596, Dca18607, Dca18631,
Dca18648, Dca18656, Dca1866, Dca18704, Dca18721, Dca18736, Dca18761, Dca18767, Dca18775, Dca18776, Dca18780, Dca18781, Dca18795, Dca18796, Dca18803, Dca18843, Dca18846, Dca18858, Dca18877, Dca18878, Dca18881, Dca18882, Dca18910, Dca18924, Dca18951,
Dca18970, Dca18997, Dca19025, Dca19028, Dca19031, Dca19058, Dca19069, Dca19071, Dca19074, Dca19076, Dca19079, Dca19080, Dca19085, Dca19086, Dca19107, Dca19117, Dca19130, Dca19132, Dca19157, Dca19170, Dca19178, Dca19181, Dca19183, Dca19185, Dca19191,
Dca19197, Dca19202, Dca19221, Dca19224, Dca19229, Dca19258, Dca19276, Dca19302, Dca19322, Dca19330, Dca19357, Dca19393, Dca19394, Dca19418, Dca19426, Dca19428, Dca1943, Dca19434, Dca1945, Dca19450, Dca19452, Dca19457, Dca19471, Dca19477, Dca1948,
Dca19497, Dca19506, Dca19511, Dca19519, Dca19521, Dca1954, Dca19543, Dca19547, Dca19552, Dca19553, Dca19574, Dca1958, Dca19601, Dca19607, Dca19625, Dca19631, Dca19643, Dca1965, Dca19654, Dca19660, Dca19665, Dca19682, Dca19708, Dca19726, Dca19744,
Dca19775, Dca19789, Dca19793, Dca19795, Dca19804, Dca19815, Dca19877, Dca19896, Dca19919, Dca19937, Dca19995, Dca20031, Dca20033, Dca2005, Dca20094, Dca201, Dca20108, Dca20123, Dca20136, Dca20150, Dca20175, Dca20186, Dca20187, Dca20196, Dca20197,
Dca20207, Dca20221, Dca20248, Dca20255, Dca20257, Dca20300, Dca20302, Dca20307, Dca20317, Dca20320, Dca20321, Dca20324, Dca20325, Dca20327, Dca20374, Dca20381, Dca20383, Dca20384, Dca2039, Dca20406, Dca20410, Dca20411, Dca2044, Dca20462, Dca20466,
Dca20472, Dca20485, Dca20513, Dca20514, Dca20520, Dca20521, Dca20528, Dca20597, Dca20598, Dca20613, Dca20616, Dca20633, Dca20636, Dca20637, Dca2065, Dca20650, Dca20652, Dca20653, Dca20656, Dca20659, Dca2066, Dca20661, Dca20662, Dca20670, Dca20707,
Dca20712, Dca20720, Dca20726, Dca20739, Dca20750, Dca20752, Dca20754, Dca2076, Dca20766, Dca20773, Dca20775, Dca20788, Dca20789, Dca20804, Dca20810, Dca20824, Dca20845, Dca20861, Dca20867, Dca20875, Dca20877, Dca20879, Dca20888, Dca20892, Dca20898,
Dca20907, Dca2091, Dca20927, Dca20953, Dca20961, Dca20999, Dca21005, Dca21011, Dca21029, Dca21043, Dca21083, Dca21099, Dca21105, Dca21106, Dca21109, Dca21115, Dca21118, Dca21121, Dca21154, Dca21175, Dca21184, Dca21194, Dca21195, Dca21207, Dca21221,
Dca21224, Dca21240, Dca21258, Dca21272, Dca213, Dca21301, Dca21329, Dca21349, Dca2135, Dca21350, Dca21352, Dca21357, Dca2141, Dca21425, Dca21438, Dca21490, Dca2153, Dca21590, Dca21602, Dca21663, Dca21673, Dca21681, Dca21708, Dca2173, Dca2174,
Dca21747, Dca21758, Dca21769, Dca21787, Dca21807, Dca21812, Dca21823, Dca2184, Dca21842, Dca21865, Dca21867, Dca21882, Dca21912, Dca21933, Dca21948, Dca21962, Dca21966, Dca2197, Dca21970, Dca21973, Dca21976, Dca21997, Dca2200, Dca22011, Dca22038,
Dca2204, Dca22053, Dca2206, Dca22068, Dca22071, Dca22073, Dca22074, Dca22085, Dca22086, Dca22094, Dca22095, Dca2210, Dca22100, Dca22136, Dca22147, Dca22156, Dca22181, Dca22208, Dca22237, Dca22244, Dca22263, Dca22264, Dca22267, Dca22273, Dca22315,
Dca22328, Dca22370, Dca22392, Dca22412, Dca22417, Dca22436, Dca22443, Dca22447, Dca22453, Dca22458, Dca22466, Dca22468, Dca22515, Dca22535, Dca22543, Dca22560, Dca22591, Dca22592, Dca22597, Dca22615, Dca22638, Dca22649, Dca22655, Dca22658, Dca22669,
Dca22687, Dca22707, Dca22721, Dca22758, Dca22759, Dca22760, Dca22792, Dca22800, Dca22813, Dca22814, Dca22816, Dca22852, Dca22857, Dca22868, Dca22871, Dca22906, Dca22915, Dca22916, Dca22964, Dca22967, Dca22977, Dca22991, Dca22993, Dca23010, Dca23013,
Dca2302, Dca23039, Dca23040, Dca23055, Dca23062, Dca23066, Dca23067, Dca23073, Dca23119, Dca23136, Dca23143, Dca23146, Dca23151, Dca23154, Dca2316, Dca23161, Dca23172, Dca23176, Dca23180, Dca23207, Dca23242, Dca23244, Dca23246, Dca23277, Dca23282,
Dca23316, Dca23322, Dca23327, Dca23353, Dca23378, Dca23389, Dca23426, Dca23445, Dca23446, Dca23448, Dca2348, Dca23480, Dca23495, Dca23514, Dca23517, Dca23548, Dca23582, Dca23588, Dca23597, Dca23600, Dca23629, Dca2365, Dca23652, Dca23655, Dca23657,
Dca2368, Dca2374, Dca2377, Dca23770, Dca23779, Dca2380, Dca23831, Dca23834, Dca23849, Dca23889, Dca23891, Dca23898, Dca23907, Dca23912, Dca23929, Dca23934, Dca23943, Dca23974, Dca23989, Dca24012, Dca24022, Dca24046, Dca24051, Dca2406, Dca24070,
Dca24094, Dca2413, Dca24154, Dca24170, Dca24172, Dca24178, Dca24209, Dca24226, Dca24244, Dca24245, Dca24246, Dca24247, Dca24259, Dca2430, Dca24304, Dca2432, Dca24320, Dca24329, Dca24335, Dca24376, Dca24385, Dca24387, Dca24392, Dca24397, Dca2441,
Dca24421, Dca24441, Dca24448, Dca24451, Dca24455, Dca24490, Dca24506, Dca24536, Dca24542, Dca24573, Dca24579, Dca24642, Dca24644, Dca24651, Dca24696, Dca24702, Dca24717, Dca24722, Dca24727, Dca24782, Dca24787, Dca24792, Dca24795, Dca24800, Dca2482,
Dca24820, Dca24828, Dca24832, Dca24840, Dca24853, Dca24858, Dca2486, Dca24872, Dca24919, Dca24920, Dca24923, Dca24924, Dca24928, Dca2496, Dca24964, Dca24977, Dca24978, Dca25038, Dca25039, Dca25043, Dca25055, Dca25060, Dca25073, Dca25076, Dca25108,
Dca25131, Dca25133, Dca25151, Dca25156, Dca25191, Dca25196, Dca25198, Dca25199, Dca25200, Dca25215, Dca25258, Dca2526, Dca25294, Dca25323, Dca25324, Dca25338, Dca25346, Dca25349, Dca25350, Dca25355, Dca25392, Dca25395, Dca254, Dca25401, Dca25429,
Dca25433, Dca25439, Dca25483, Dca25484, Dca2549, Dca25508, Dca25515, Dca25519, Dca25526, Dca25528, Dca25530, Dca25531, Dca25539, Dca25553, Dca25555, Dca25582, Dca25592, Dca25594, Dca25595, Dca25604, Dca25629, Dca25668, Dca25687, Dca25690, Dca2570,
Dca25703, Dca25713, Dca2572, Dca25725, Dca25735, Dca25736, Dca25751, Dca25752, Dca25763, Dca25772, Dca25791, Dca25800, Dca25822, Dca2584, Dca25858, Dca25864, Dca25870, Dca25887, Dca25898, Dca25919, Dca25920, Dca25972, Dca25980, Dca25996, Dca26018,
Dca26019, Dca26034, Dca2604, Dca26048, Dca26053, Dca26083, Dca261, Dca26124, Dca26126, Dca26128, Dca26131, Dca26178, Dca26182, Dca26194, Dca26199, Dca26234, Dca26250, Dca26292, Dca26307, Dca26313, Dca26315, Dca26319, Dca26321, Dca26333, Dca26341,
Dca26360, Dca26382, Dca2639, Dca26444, Dca26451, Dca26458, Dca26477, Dca26526, Dca26529, Dca26554, Dca26563, Dca26583, Dca26599, Dca26602, Dca26658, Dca26663, Dca26664, Dca26667, Dca26691, Dca26749, Dca26766, Dca2678, Dca26812, Dca26815, Dca26828,
Dca26833, Dca26850, Dca26855, Dca26875, Dca26905, Dca26929, Dca26939, Dca26956, Dca26964, Dca26970, Dca26978, Dca26984, Dca27008, Dca27011, Dca27015, Dca27016, Dca27020, Dca2705, Dca27060, Dca27099, Dca27101, Dca27102, Dca27109, Dca27144, Dca27149,
Dca2715, Dca27153, Dca27157, Dca27172, Dca27173, Dca27176, Dca27186, Dca2719, Dca27197, Dca27198, Dca27206, Dca2721, Dca27226, Dca27227, Dca27228, Dca27229, Dca27252, Dca27253, Dca2726, Dca27266, Dca27272, Dca27303, Dca27338, Dca27342, Dca2737,
Dca27380, Dca27385, Dca27401, Dca27426, Dca27427, Dca27430, Dca27447, Dca27482, Dca27517, Dca27522, Dca27523, Dca27539, Dca27562, Dca27573, Dca27588, Dca27594, Dca27596, Dca27604, Dca27614, Dca2763, Dca27634, Dca27642, Dca27647, Dca27650, Dca27651,
Dca27683, Dca27690, Dca27694, Dca27706, Dca2771, Dca27718, Dca27726, Dca2774, Dca27740, Dca27786, Dca27794, Dca27826, Dca27832, Dca27869, Dca279, Dca27920, Dca27935, Dca27936, Dca27939, Dca27985, Dca27995, Dca28003, Dca28018, Dca28019, Dca28022,
Dca28026, Dca28039, Dca28042, Dca28043, Dca28047, Dca28050, Dca28058, Dca28067, Dca2807, Dca28075, Dca28078, Dca28082, Dca28101, Dca28116, Dca28132, Dca2814, Dca28149, Dca28160, Dca28179, Dca28194, Dca28199, Dca28217, Dca2823, Dca2825, Dca2827,
Dca28289, Dca28293, Dca28302, Dca28306, Dca28327, Dca28337, Dca28339, Dca28375, Dca28403, Dca28413, Dca28414, Dca28417, Dca28419, Dca28452, Dca28466, Dca28487, Dca28491, Dca28494, Dca28502, Dca28547, Dca28549, Dca28557, Dca28568, Dca28575, Dca28586,
Dca28589, Dca28612, Dca28631, Dca28634, Dca28689, Dca28698, Dca2871, Dca28732, Dca28734, Dca28748, Dca28773, Dca2880, Dca28822, Dca28838, Dca28839, Dca28845, Dca28849, Dca28853, Dca28854, Dca28859, Dca28867, Dca28877, Dca289, Dca28905, Dca28915,
Dca2894, Dca28941, Dca28946, Dca28950, Dca28951, Dca28960, Dca2897, Dca28972, Dca28978, Dca28983, Dca29007, Dca29009, Dca29024, Dca29028, Dca29032, Dca29034, Dca29042, Dca29067, Dca29068, Dca29079, Dca2908, Dca29088, Dca29095, Dca2910, Dca29106,
Dca29113, Dca2912, Dca29120, Dca29128, Dca29139, Dca29178, Dca29186, Dca29219, Dca2922, Dca29240, Dca29250, Dca29255, Dca29261, Dca29264, Dca29265, Dca29266, Dca29268, Dca29270, Dca29287, Dca29289, Dca29291, Dca29292, Dca29303, Dca29305, Dca29334,
Dca29343, Dca29358, Dca29373, Dca29383, Dca29386, Dca29394, Dca29397, Dca29405, Dca29413, Dca29473, Dca29475, Dca29491, Dca29494, Dca29513, Dca2952, Dca29522, Dca29525, Dca29536, Dca29548, Dca2955, Dca29560, Dca2958, Dca2959, Dca29608, Dca29609,
Dca29626, Dca29637, Dca29639, Dca29703, Dca29706, Dca29739, Dca2975, Dca29751, Dca298, Dca29802, Dca29803, Dca29806, Dca29821, Dca29822, Dca29831, Dca29848, Dca29864, Dca29865, Dca29874, Dca299, Dca29923, Dca29925, Dca2993, Dca29931, Dca29933,
Dca29935, Dca29936, Dca29944, Dca29951, Dca29952, Dca29957, Dca29990, Dca30008, Dca30012, Dca30014, Dca30030, Dca30033, Dca30053, Dca30092, Dca30093, Dca30099, Dca30102, Dca30108, Dca30114, Dca30132, Dca3015, Dca30150, Dca3016, Dca30162, Dca30174,
Dca30210, Dca30246, Dca30255, Dca30285, Dca30286, Dca30303, Dca30318, Dca30345, Dca30348, Dca30356, Dca30361, Dca30401, Dca30411, Dca30417, Dca30423, Dca30430, Dca30438, Dca30450, Dca30472, Dca30476, Dca30479, Dca30488, Dca30490, Dca30493, Dca3055,
Dca30563, Dca30626, Dca30656, Dca3066, Dca30701, Dca30723, Dca30733, Dca30738, Dca30751, Dca30761, Dca30763, Dca30789, Dca30808, Dca30816, Dca30820, Dca30828, Dca3083, Dca30837, Dca3084, Dca30866, Dca30890, Dca30896, Dca30898, Dca30915, Dca30917,
Dca30919, Dca30923, Dca30937, Dca30938, Dca30941, Dca30965, Dca30993, Dca30996, Dca30999, Dca31028, Dca31036, Dca31049, Dca311, Dca31108, Dca31117, Dca31129, Dca31157, Dca31163, Dca31165, Dca31183, Dca31185, Dca31192, Dca31214, Dca31261, Dca31279,
Dca313, Dca3130, Dca31307, Dca31336, Dca31390, Dca31398, Dca31400, Dca31404, Dca31407, Dca31429, Dca31446, Dca31448, Dca31493, Dca31518, Dca31519, Dca31535, Dca31536, Dca31537, Dca31538, Dca31539, Dca31572, Dca31593, Dca31595, Dca31603, Dca31607,
Dca31642, Dca31672, Dca31676, Dca31702, Dca31704, Dca31705, Dca31707, Dca31713, Dca31714, Dca31744, Dca31752, Dca31753, Dca31773, Dca3178, Dca31790, Dca31792, Dca3180, Dca31809, Dca3183, Dca31853, Dca31867, Dca31873, Dca31883, Dca31906, Dca3193,
Dca31946, Dca31954, Dca31966, Dca31975, Dca3199, Dca31991, Dca31994, Dca3200, Dca32000, Dca32002, Dca32031, Dca32055, Dca32065, Dca32068, Dca32071, Dca32098, Dca32104, Dca32113, Dca32146, Dca32161, Dca32165, Dca32172, Dca32186, Dca32187, Dca32204,
Dca32210, Dca32211, Dca32221, Dca32269, Dca32275, Dca32277, Dca32295, Dca32301, Dca3232, Dca32372, Dca32381, Dca32419, Dca32437, Dca32446, Dca3246, Dca32466, Dca32490, Dca32505, Dca3251, Dca32514, Dca32516, Dca32526, Dca32538, Dca32552, Dca32571,
Dca32574, Dca32590, Dca32615, Dca32648, Dca32656, Dca32667, Dca32673, Dca3268, Dca32699, Dca32701, Dca32703, Dca32706, Dca32714, Dca32757, Dca32759, Dca32804, Dca32818, Dca32827, Dca32831, Dca32841, Dca32854, Dca3288, Dca32897, Dca32911, Dca3292,
Dca32938, Dca32939, Dca32940, Dca32963, Dca32974, Dca32978, Dca32997, Dca33048, Dca33049, Dca33101, Dca33102, Dca33103, Dca33106, Dca33117, Dca3312, Dca33127, Dca33144, Dca33157, Dca33168, Dca33176, Dca33182, Dca33231, Dca33248, Dca33288, Dca33289,
Dca33302, Dca3331, Dca33311, Dca3332, Dca33324, Dca33329, Dca33334, Dca33335, Dca33478, Dca33487, Dca335, Dca33553, Dca33557, Dca3361, Dca3363, Dca33641, Dca33642, Dca33654, Dca33669, Dca337, Dca33709, Dca3373, Dca33751, Dca33772, Dca33788,
Dca33800, Dca33803, Dca33811, Dca33838, Dca33846, Dca33849, Dca33863, Dca33866, Dca33873, Dca33888, Dca3390, Dca33901, Dca33911, Dca33920, Dca33929, Dca33946, Dca33951, Dca33975, Dca33976, Dca340, Dca3403, Dca34041, Dca34080, Dca34091, Dca34099,
Dca34108, Dca34116, Dca34117, Dca34140, Dca34143, Dca34146, Dca34160, Dca34163, Dca34167, Dca34181, Dca34242, Dca34260, Dca34281, Dca34293, Dca34301, Dca34306, Dca34309, Dca34330, Dca34362, Dca34371, Dca34402, Dca34429, Dca34433, Dca34435, Dca34468,
Dca34473, Dca34479, Dca3449, Dca34490, Dca34505, Dca34506, Dca34514, Dca34521, Dca34530, Dca34534, Dca34572, Dca34578, Dca34579, Dca34583, Dca3462, Dca34625, Dca34629, Dca34630, Dca3465, Dca34663, Dca34762, Dca34778, Dca3478, Dca34780, Dca34792,
Dca34793, Dca34813, Dca34815, Dca34820, Dca3483, Dca34830, Dca34869, Dca34875, Dca34895, Dca34926, Dca34931, Dca34939, Dca34940, Dca34946, Dca34947, Dca34963, Dca3497, Dca34987, Dca3507, Dca35070, Dca35076, Dca35077, Dca35082, Dca35085, Dca35095,
Dca35104, Dca35106, Dca35109, Dca35115, Dca35130, Dca35148, Dca35154, Dca35178, Dca35181, Dca35201, Dca35204, Dca35267, Dca35295, Dca3531, Dca35313, Dca35340, Dca35346, Dca35378, Dca35396, Dca35405, Dca35409, Dca35411, Dca35469, Dca35474, Dca35498,
Dca3552, Dca35537, Dca35566, Dca35581, Dca35582, Dca35587, Dca35597, Dca35606, Dca35614, Dca35620, Dca35644, Dca35657, Dca35677, Dca35680, Dca35682, Dca35697, Dca35705, Dca35735, Dca35738, Dca3577, Dca35785, Dca35792, Dca3580, Dca3581, Dca35816,
Dca3584, Dca35855, Dca35866, Dca35892, Dca35893, Dca35895, Dca35902, Dca35920, Dca35930, Dca35952, Dca35970, Dca35971, Dca35980, Dca36010, Dca36019, Dca36025, Dca36042, Dca36067, Dca3607, Dca36075, Dca3610, Dca36103, Dca36123, Dca36126, Dca36132,
Dca36137, Dca36141, Dca36142, Dca36170, Dca36179, Dca36186, Dca36188, Dca36190, Dca36198, Dca36199, Dca3620, Dca36201, Dca36207, Dca36214, Dca36235, Dca36249, Dca36256, Dca36257, Dca3626, Dca36262, Dca36264, Dca36269, Dca36276, Dca36283, Dca36313,
Dca36322, Dca36339, Dca36353, Dca36363, Dca36365, Dca3638, Dca3639, Dca36392, Dca36400, Dca36402, Dca36405, Dca3641, Dca36425, Dca36426, Dca36438, Dca3646, Dca3647, Dca36491, Dca36497, Dca36514, Dca36531, Dca36583, Dca36601, Dca3671, Dca36718,
Dca36752, Dca36753, Dca36756, Dca36758, Dca36770, Dca36789, Dca36799, Dca36832, Dca36837, Dca36839, Dca36841, Dca36848, Dca36856, Dca36873, Dca36874, Dca36881, Dca36896, Dca36908, Dca36929, Dca36936, Dca36940, Dca36958, Dca3696, Dca37023, Dca37053,
Dca37063, Dca37076, Dca37079, Dca3708, Dca37080, Dca37081, Dca37082, Dca37093, Dca37095, Dca37096, Dca37120, Dca3713, Dca37137, Dca37138, Dca37155, Dca3717, Dca37184, Dca37198, Dca37199, Dca37221, Dca37232, Dca37236, Dca37277, Dca3728, Dca37282,
Dca37295, Dca37312, Dca37330, Dca3734, Dca37358, Dca3736, Dca37365, Dca37378, Dca37407, Dca37464, Dca37480, Dca37493, Dca37494, Dca37495, Dca37503, Dca37505, Dca37510, Dca37511, Dca37512, Dca37521, Dca37523, Dca37525, Dca37533, Dca37561, Dca37570,
Dca37572, Dca37573, Dca37579, Dca376, Dca37600, Dca37604, Dca3761, Dca37627, Dca37629, Dca3763, Dca37632, Dca37639, Dca37642, Dca37643, Dca37661, Dca37673, Dca37701, Dca37710, Dca37712, Dca37724, Dca37737, Dca3774, Dca37800, Dca37828, Dca37911

Regulon: Dca24725 targets
